Riboflavin biosynthesis in Halobacillus alkaliphilus

Class: Cofactor biosynthesis. Proteins placed by automatic annotation (unreviewed entries).

Sub-pathway: 2-hydroxy-3-oxobutyl phosphate from D-ribulose 5-phosphate
Step 1 of 1: 3,4-dihydroxy-2-butanone-4-phosphate synthase (EC 4.1.99.12); GTP cyclohydrolase II (EC 3.5.4.25). Genes: ribBA (SAMN05216353_1242, A0A1I2P9C3)
  D-ribulose 5-phosphate = (2S)-2-hydroxy-3-oxobutyl phosphate + formate + H(+) [RHEA:18457]
  GTP + 4 H2O = 2,5-diamino-6-hydroxy-4-(5-phosphoribosylamino)-pyrimidine + formate + 2 phosphate + 3 H(+) [RHEA:23704]

Sub-pathway: 5-amino-6-(D-ribitylamino)uracil from GTP
Step 2 of 4: diaminohydroxyphosphoribosylaminopyrimidine deaminase (EC 3.5.4.26); 5-amino-6-(5-phosphoribosylamino)uracil reductase (EC 1.1.1.193). Genes: SAMN05216353_1244 (A0A1I2P9G9)
  2,5-diamino-6-hydroxy-4-(5-phosphoribosylamino)-pyrimidine + H2O + H(+) = 5-amino-6-(5-phospho-D-ribosylamino)uracil + NH4(+) [RHEA:21868]
  5-amino-6-(5-phospho-D-ribitylamino)uracil + NADP(+) = 5-amino-6-(5-phospho-D-ribosylamino)uracil + NADPH + H(+) [RHEA:17845]

Sub-pathway: riboflavin from 2-hydroxy-3-oxobutyl phosphate and 5-amino-6-(D-ribitylamino)uracil
Step 1 of 2: 6,7-dimethyl-8-ribityllumazine synthase (EC 2.5.1.78). Genes: ribH (SAMN05216353_1241, A0A1I2PGF3)
  (2S)-2-hydroxy-3-oxobutyl phosphate + 5-amino-6-(D-ribitylamino)uracil = 6,7-dimethyl-8-(1-D-ribityl)lumazine + phosphate + 2 H2O + H(+) [RHEA:26152]
